Regulon: LOC101495489 targets
Species: Cicer arietinum
Database: PlantRegMap
Product: NAC domain-containing protein 40
Method: promoter scan with the factor's binding motif, no further support

Genes with the motif in their promoter (480):
LOC101488330, LOC101488344, LOC101488355, LOC101488401, LOC101488436, LOC101488447, LOC101488456, LOC101488630, LOC101488701, LOC101488739, LOC101488787, LOC101488864, LOC101488893, LOC101488987, LOC101489112, LOC101489150, LOC101489181, LOC101489366, LOC101489391, LOC101489451, LOC101489551, LOC101489561, LOC101489602, LOC101489619, LOC101489682,
LOC101489742, LOC101489810, LOC101489830, LOC101489873, LOC101489889, LOC101489919, LOC101489933, LOC101489973, LOC101490017, LOC101490046, LOC101490142, LOC101490239, LOC101490272, LOC101490289, LOC101490291, LOC101490311, LOC101490434, LOC101490441, LOC101490483, LOC101490503, LOC101490530, LOC101490537, LOC101490545, LOC101490607, LOC101490674,
LOC101490777, LOC101490788, LOC101490836, LOC101491052, LOC101491115, LOC101491157, LOC101491220, LOC101491227, LOC101491330, LOC101491339, LOC101491401, LOC101491413, LOC101491513, LOC101491528, LOC101491576, LOC101491724, LOC101491901, LOC101491936, LOC101491938, LOC101492078, LOC101492086, LOC101492124, LOC101492194, LOC101492287, LOC101492345,
LOC101492475, LOC101492476, LOC101492529, LOC101492557, LOC101492587, LOC101492588, LOC101492595, LOC101492618, LOC101492683, LOC101492862, LOC101492868, LOC101492903, LOC101492927, LOC101492988, LOC101493172, LOC101493214, LOC101493216, LOC101493236, LOC101493279, LOC101493360, LOC101493402, LOC101493413, LOC101493568, LOC101493697, LOC101493751,
LOC101493863, LOC101493899, LOC101493908, LOC101493938, LOC101493947, LOC101493955, LOC101493979, LOC101494157, LOC101494485, LOC101494574, LOC101494595, LOC101494659, LOC101494682, LOC101494730, LOC101494748, LOC101494788, LOC101494891, LOC101495057, LOC101495069, LOC101495176, LOC101495191, LOC101495207, LOC101495357, LOC101495358, LOC101495508,
LOC101495703, LOC101495757, LOC101495768, LOC101495963, LOC101496025, LOC101496162, LOC101496241, LOC101496351, LOC101496373, LOC101496609, LOC101496635, LOC101496649, LOC101496660, LOC101496689, LOC101496785, LOC101496833, LOC101496928, LOC101496989, LOC101497112, LOC101497119, LOC101497165, LOC101497218, LOC101497372, LOC101497380, LOC101497451,
LOC101497458, LOC101497504, LOC101497604, LOC101497622, LOC101497637, LOC101497649, LOC101497972, LOC101498018, LOC101498193, LOC101498200, LOC101498210, LOC101498243, LOC101498260, LOC101498272, LOC101498292, LOC101498327, LOC101498432, LOC101498528, LOC101498643, LOC101498691, LOC101498761, LOC101498776, LOC101498960, LOC101498968, LOC101499094,
LOC101499103, LOC101499121, LOC101499253, LOC101499284, LOC101499291, LOC101499330, LOC101499331, LOC101499355, LOC101499380, LOC101499416, LOC101499465, LOC101499476, LOC101499705, LOC101499784, LOC101499862, LOC101499891, LOC101499971, LOC101499975, LOC101500008, LOC101500062, LOC101500179, LOC101500227, LOC101500373, LOC101500440, LOC101500441,
LOC101500510, LOC101500551, LOC101500672, LOC101500724, LOC101500804, LOC101500999, LOC101501106, LOC101501119, LOC101501120, LOC101501126, LOC101501189, LOC101501276, LOC101501312, LOC101501425, LOC101501502, LOC101501542, LOC101501602, LOC101501633, LOC101501750, LOC101501770, LOC101501909, LOC101501999, LOC101502048, LOC101502068, LOC101502096,
LOC101502122, LOC101502349, LOC101502451, LOC101502656, LOC101502711, LOC101502778, LOC101502869, LOC101502994, LOC101503043, LOC101503080, LOC101503110, LOC101503192, LOC101503286, LOC101503383, LOC101503517, LOC101503608, LOC101503633, LOC101503687, LOC101503688, LOC101503701, LOC101503743, LOC101503776, LOC101503827, LOC101503961, LOC101503977,
LOC101503979, LOC101504092, LOC101504112, LOC101504120, LOC101504223, LOC101504278, LOC101504332, LOC101504503, LOC101504571, LOC101504623, LOC101504720, LOC101504762, LOC101504995, LOC101505394, LOC101505630, LOC101505703, LOC101505836, LOC101505883, LOC101506234, LOC101506414, LOC101506481, LOC101506511, LOC101506612, LOC101506625, LOC101506700,
LOC101506701, LOC101506811, LOC101506879, LOC101506968, LOC101507043, LOC101507057, LOC101507077, LOC101507179, LOC101507212, LOC101507240, LOC101507391, LOC101507468, LOC101507549, LOC101507679, LOC101507750, LOC101507794, LOC101507904, LOC101508074, LOC101508388, LOC101508391, LOC101508481, LOC101508565, LOC101508609, LOC101508613, LOC101508623,
LOC101508662, LOC101508843, LOC101508877, LOC101508879, LOC101508901, LOC101508958, LOC101509064, LOC101509079, LOC101509211, LOC101509214, LOC101509313, LOC101509334, LOC101509363, LOC101509380, LOC101509443, LOC101509449, LOC101509565, LOC101509705, LOC101509742, LOC101509763, LOC101510038, LOC101510069, LOC101510098, LOC101510132, LOC101510139,
LOC101510213, LOC101510343, LOC101510369, LOC101510453, LOC101510681, LOC101510710, LOC101510784, LOC101510921, LOC101510923, LOC101510971, LOC101511026, LOC101511137, LOC101511373, LOC101511429, LOC101511443, LOC101511452, LOC101511646, LOC101511670, LOC101511696, LOC101511763, LOC101511765, LOC101511774, LOC101511858, LOC101511880, LOC101511939,
LOC101511961, LOC101511989, LOC101512015, LOC101512048, LOC101512140, LOC101512303, LOC101512477, LOC101512538, LOC101512548, LOC101512602, LOC101512617, LOC101512684, LOC101512686, LOC101512783, LOC101512862, LOC101512916, LOC101512975, LOC101513047, LOC101513060, LOC101513102, LOC101513137, LOC101513142, LOC101513246, LOC101513286, LOC101513294,
LOC101513323, LOC101513351, LOC101513537, LOC101513578, LOC101513653, LOC101513791, LOC101513842, LOC101513881, LOC101513956, LOC101514087, LOC101514106, LOC101514125, LOC101514261, LOC101514444, LOC101514494, LOC101514518, LOC101514683, LOC101514704, LOC101514770, LOC101514850, LOC101514948, LOC101515003, LOC101515014, LOC101515094, LOC101515126,
LOC101515162, LOC101515224, LOC101515229, LOC101515274, LOC101515374, LOC101515407, LOC101515436, LOC101515484, LOC101515593, LOC101515615, LOC101515678, LOC101515784, LOC105851130, LOC105851152, LOC105851181, LOC105851188, LOC105851214, LOC105851217, LOC105851286, LOC105851327, LOC105851343, LOC105851389, LOC105851410, LOC105851480, LOC105851529,
LOC105851539, LOC105851556, LOC105851701, LOC105851710, LOC105851725, LOC105851740, LOC105851749, LOC105851785, LOC105851792, LOC105851827, LOC105851842, LOC105851852, LOC105851867, LOC105851887, LOC105851952, LOC105851987, LOC105852004, LOC105852029, LOC105852059, LOC105852064, LOC105852067, LOC105852086, LOC105852117, LOC105852184, LOC105852266,
LOC105852325, LOC105852350, LOC105852388, LOC105852415, LOC105852482, LOC105852509, LOC105852569, LOC105852578, LOC105852601, LOC105852605, LOC105852669, LOC105852728, LOC105852735, LOC105852787, LOC105852799, LOC105852802, LOC105852829, LOC105852841, LOC105852883, LOC105852890, LOC105852950, LOC105852976, LOC105852978, LOC105853042, LOC105853057,
LOC105853080, rps14, TRNAA-CGC, TRNAC-GCA, TRNAG-GCC
